Epithelial cell signaling in Helicobacter pylori infection - Macaca fascicularis (crab-eating macaque)
KEGG pathway mcf05120
Organism: Macaca fascicularis (crab-eating macaque) (Eukaryotes > Animals > Mammals > Primates)
Projected from a reference pathway through KEGG orthologs, so not all of it need apply to this organism.
Class: Human Diseases > Infectious disease: bacterial

Two major virulence factors of H. pylori are the vacuolating cytotoxin (VacA) and the cag type-IV secretion system (T4SS) and its translocated effector protein, cytotoxin-associated antigen A (CagA). VacA binds to lipid rafts and glycosylphosphatidylinositol-anchored proteins (GPI-APs) of the target cell membrane. After insertion into the plasma membrane, VacA channels are endocytosed and eventually reach late endosomal compartments, increasing their permeability to anions with enhancement of the electrogenic vacuolar ATPase (v-ATPase) proton pump. In the presence of weak bases, osmotically active acidotropic ions will accumulate in the endosomes. This leads to water influx and vesicle swelling, an essential step in vacuole formation. In addition, it is reported that the VacA cleavage product binds to the tyrosine phosphatase receptor zeta (Ptprz) on epithelial cells and the induced signaling leads to the phosphorylation of the G protein-coupled receptor kinase-interactor 1 (Git1) and induces ulcerogenesis in mice. The other virulence factor cag T4SS mediates the translocation of the effector protein CagA, which is subsequently phosphorylated by a Src kinase. Phosphorylated CagA interacts with the protein tyrosine phosphatase SHP-2, thus stimulating its phosphatase activity. Activated SHP-2 is able to induce MAPK signalling through Ras/Raf-dependent and -independent mechanisms. Deregulation of this pathway by CagA may lead to abnormal proliferation and movement of gastric epithelial cells.

[Interactions and regulation (reference wiring, genes placed by orthology)]
- F11R group (F11R, JAM2, JAM3, IGSF5) binds TJP1.
- ADAM17 activates HBEGF.
- HBEGF activates EGFR.
- CXCL8 activates CXCR1/CXCR2.
- CXCR1/CXCR2 acts indirectly on ADAM10.
- ADAM10 activates HBEGF.
- CSK inhibits SRC/LYN.
- PAK1 activates MAP3K14.
- PAK1 acts indirectly on MAP2K4 (phosphorylation).
- MAP3K14 activates the complex of CHUK + IKBKG/135964355 [IKBKG] + IKBKB by phosphorylation.
- MAP2K4 activates MAPK9/MAPK10/MAPK8 by phosphorylation.
- MAPK9/MAPK10/MAPK8 activates JUN.
- JUN induces expression of CXCL8 and CXCL2 group (CXCL2, CXCL1, 102117979 [CXCL1_2_3], 102123657 [CXCL1_2_3]).
- CHUK phosphorylates NFKBIA.
- NFKBIA dissociates from NFKB1/RELA.
- NFKB1/RELA induces expression of CCL5, CXCL2 group and CXCL8.
- IKBKB phosphorylates NFKBIA.
- MAPK12 group (MAPK12, MAPK13, MAPK14, MAPK11) induces expression of CXCL8 and CXCL2 group.
- PTPRZ1 acts indirectly on GIT1 (phosphorylation).
- NOD1 acts indirectly on NFKB1/RELA.
- ATP6V1H group (ATP6V1H, ATP6V1A, ATP6V0D2, ATP6V0D1, ATP6V1B2, ATP6V1B1, ATP6V1C1, ATP6V1C2, ATP6V1D, ATP6V1E1, ATP6V1E2, ATP6V1F, ATP6V1G2, ATP6V1G3, ATP6V1G1, ATP6V0E1, ATP6V0E2, ATP6V0A2, TCIRG1, ATP6V0A4, ATP6V0A1, ATP6V0C, ATP6V0B, ATP6AP1, 102115629 [ATPeV1A], 102137390 [ATPeV1E], 102139482 [ATPeV1F], 107130518 [ATPeV1G], 123567930 [ATPeV1G], 123571659 [ATPeV0E], 102138620 [ATPeV0C]) is linked to H+ (relation type not given).

[Genes]
- PLCG1 (102138726): 1-phosphatidylinositol 4,5-bisphosphate phosphodiesterase gamma-1 isoform X1 [K01116; EC 3.1.4.11]
- ATP6V1H (101926423): V-type proton ATPase subunit H isoform X1 [K02144]
- 102115629: V-type proton ATPase catalytic subunit A [K02145; EC 7.1.2.2]
- ATP6V1A (102128783): V-type proton ATPase catalytic subunit A isoform X2 [K02145; EC 7.1.2.2]
- ATP6V0D2 (102130688): V-type proton ATPase subunit d 2 [K02146]
- ATP6V0D1 (102143246): V-type proton ATPase subunit d 1 isoform X1 [K02146]
- ATP6V1B2 (101925257): V-type proton ATPase subunit B, brain isoform [K02147]
- ATP6V1B1 (102139650): V-type proton ATPase subunit B, kidney isoform isoform X1 [K02147]
- ATP6V1C1 (101866706): V-type proton ATPase subunit C 1 [K02148]
- ATP6V1C2 (102137126): V-type proton ATPase subunit C 2 isoform X1 [K02148]
- ATP6V1D (101925234): V-type proton ATPase subunit D isoform X1 [K02149]
- ATP6V1E1 (101866302): V-type proton ATPase subunit E 1 isoform X1 [K02150]
- ATP6V1E2 (102121520): V-type proton ATPase subunit E 2 [K02150]
- 102137390: V-type H+-transporting ATPase subunit E [K02150]
- ATP6V1E2 (123568389): V-type proton ATPase subunit E 2 [K02150]
- ATP6V1F (102116490): V-type proton ATPase subunit F [K02151]
- 102139482: V-type H+-transporting ATPase subunit F [K02151]
- ATP6V1G2 (101926631): V-type proton ATPase subunit G 2 [K02152]
- ATP6V1G3 (102117757): V-type proton ATPase subunit G 3 [K02152]
- ATP6V1G1 (102146711): V-type proton ATPase subunit G 1 [K02152]
- 107130518: V-type proton ATPase subunit G 1-like [K02152]
- 123567930: V-type proton ATPase subunit G 1-like [K02152]
- ATP6V0E1 (102118989): V-type proton ATPase subunit e 1 [K02153]
- ATP6V0E2 (102127734): V-type proton ATPase subunit e 2 isoform X1 [K02153]
- 123571659: V-type proton ATPase subunit e 1-like [K02153]
- ATP6V0A2 (101867133): V-type proton ATPase 116 kDa subunit a2 isoform X1 [K02154]
- TCIRG1 (102118234): V-type proton ATPase 116 kDa subunit a3 [K02154]
- ATP6V0A4 (102118312): V-type proton ATPase 116 kDa subunit a isoform X1 [K02154]
- ATP6V0A1 (102127448): V-type proton ATPase 116 kDa subunit a1 isoform X1 [K02154]
- ATP6V0C (102134327): V-type proton ATPase 16 kDa proteolipid subunit [K02155]
- 102138620: V-type proton ATPase 16 kDa proteolipid subunit-like [K02155]
- CASP3 (102144182): caspase-3 isoform X1 [K02187; EC 3.4.22.56]
- NFKB1 (102138273): nuclear factor NF-kappa-B p105 subunit isoform X3 [K02580]
- ATP6V0B (102121430): V-type proton ATPase 21 kDa proteolipid subunit isoform X3 [K03661]
- ATP6AP1 (102142621): V-type proton ATPase subunit S1 [K03662]
- CXCR1 (102140902): C-X-C chemokine receptor type 1 [K04175]
- EGFR (102138724): epidermal growth factor receptor isoform X1 [K04361; EC 2.7.10.1]
- RAC1 (101866593): ras-related C3 botulinum toxin substrate 1 isoform X2 [K04392]
- 102134837: ras-related C3 botulinum toxin substrate 1-like [K04392]
- CDC42 (101925934): cell division control protein 42 homolog isoform X1 [K04393]
- 102124817: cell division control protein 42 homolog [K04393]
- 102125726: cell division control protein 42 homolog [K04393]
- PAK1 (101866132): serine/threonine-protein kinase PAK 1 isoform X5 [K04409; EC 2.7.11.1]
- MAP2K4 (102125035): dual specificity mitogen-activated protein kinase kinase 4 isoform X1 [K04430; EC 2.7.12.2]
- MAPK9 (102118497): mitogen-activated protein kinase 9 isoform X1 [K04440; EC 2.7.11.24]
- MAPK10 (102121272): mitogen-activated protein kinase 10 isoform X1 [K04440; EC 2.7.11.24]
- MAPK8 (102126339): mitogen-activated protein kinase 8 isoform X2 [K04440; EC 2.7.11.24]
- MAPK12 (101867305): mitogen-activated protein kinase 12 isoform X1 [K04441; EC 2.7.11.24]
- MAPK13 (101867352): mitogen-activated protein kinase 13 isoform X2 [K04441; EC 2.7.11.24]
- MAPK14 (101926770): mitogen-activated protein kinase 14 isoform X3 [K04441; EC 2.7.11.24]
- MAPK11 (102134421): mitogen-activated protein kinase 11 isoform X1 [K04441; EC 2.7.11.24]
- JUN (102126446): transcription factor Jun [K04448]
- MAP3K14 (102145584): mitogen-activated protein kinase kinase kinase 14 [K04466; EC 2.7.11.25]
- CHUK (102115964): inhibitor of nuclear factor kappa-B kinase subunit alpha isoform X1 [K04467; EC 2.7.11.10]
- NFKBIA (101867458): NF-kappa-B inhibitor alpha [K04734]
- RELA (101867324): transcription factor p65 isoform X1 [K04735]
- CXCR2 (102139639): C-X-C chemokine receptor type 2 [K05050]
- MET (102123512): hepatocyte growth factor receptor isoform X1 [K05099; EC 2.7.10.1]
- 102117979: C-X-C motif chemokine 1/2/3 [K05505]
- CXCL2 (102123272): C-X-C motif chemokine 2 [K05505]
- 102123657: growth-regulated alpha protein [K05505]
- CXCL1 (102126138): growth-regulated alpha protein [K05505]
- TJP1 (102140934): tight junction protein 1 isoform X8 [K05701]
- SRC (102116225): proto-oncogene tyrosine-protein kinase Src isoform X1 [K05704; EC 2.7.10.2]
- CSK (102131034): tyrosine-protein kinase CSK [K05728; EC 2.7.10.4]
- GIT1 (101865336): ARF GTPase-activating protein GIT1 isoform X4 [K05737]
- LYN (102118154): tyrosine-protein kinase Lyn isoform X2 [K05854; EC 2.7.10.2]
- PLCG2 (102117471): 1-phosphatidylinositol 4,5-bisphosphate phosphodiesterase gamma-2 isoform X1 [K05859; EC 3.1.4.11]
- ADAM17 (102116784): disintegrin and metalloproteinase domain-containing protein 17 isoform X1 [K06059; EC 3.4.24.86]
- F11R (101925695): junctional adhesion molecule A isoform X2 [K06089]
- ADAM10 (101925715): disintegrin and metalloproteinase domain-containing protein 10 isoform X1 [K06704; EC 3.4.24.81]
- JAM2 (102119696): junctional adhesion molecule B [K06735]
- JAM3 (102135216): junctional adhesion molecule C isoform X1 [K06785]
- IGSF5 (102140869): junctional adhesion molecule 4 [K06786]
- IKBKB (102146604): inhibitor of nuclear factor kappa-B kinase subunit beta isoform X1 [K07209; EC 2.7.11.10]
- IKBKG (102115368): NF-kappa-B essential modulator isoform X1 [K07210]
- 135964355: NF-kappa-B essential modulator isoform X1 [K07210]
- PTPN11 (102129572): tyrosine-protein phosphatase non-receptor type 11 isoform X2 [K07293; EC 3.1.3.48]
- PTPRZ1 (102144022): receptor-type tyrosine-protein phosphatase zeta isoform X1 [K08114; EC 3.1.3.48]
- HBEGF (102120009): proheparin-binding EGF-like growth factor [K08523]
- NOD1 (102143877): nucleotide-binding oligomerization domain-containing protein 1 isoform X1 [K08727]
- CXCL8 (102127272): interleukin-8 [K10030]
- CCL5 (107127795): C-C motif chemokine 5 [K12499]
